Bv6_141520_usyi targets
Beta vulgaris, PlantRegMap

Method: promoter scan with the factor's binding motif, no further support

Genes with the motif in their promoter (319):
Bv7_162130_sxgu, Bv2_041240_ywim, Bv5_100220_szwz, Bv9_211970_xkte, Bv2_035250_xtct, Bv5_126710_cmgk, Bv9_213890_aigt, Bv6_149760_yarj, Bv2_037391z433, Bv7_177990_otyh, Bv6_151700_epah, Bv3_054730_qndh, Bv2_045040_iqrn, Bv5_115760_amss, Bv_012900_zhot, Bv2_027550_rfuu, Bv_013160_eyzz, Bv3_052441z685, Bv2_029881z343, Bv_002521z87, Bv4_096370_ahkh, Bv1_005330_angt, Bv9_224260_paaa, Bv4_095940_oyje, Bv7_165250_ndeh,
Bv4_088760_skzs, Bv_022541z1748, Bv1_009150_rimi, Bv7_164201z2406, Bv8_184420_zwti, Bv1_003550_nmtd, Bv1_003820_kwau, Bv4_072580_ryfp, Bv8_193560_pdcc, Bv1_010371z55, Bv4_076930_erma, Bv4_090150_gpni, Bv6_139150_ytdd, Bv2_038510_ariz, Bv6_131420_diip, Bv9_213871z3299, Bv4_074700_eewx, Bv7_171600_cjxi, Bv5_125510_rhwp, Bv9_204470_ikpp, Bv4_081751z979, Bv9_212000_hoaf, Bv5_111440_pcpc, Bv6_155980_cofd, Bv7_172630_sooc,
Bv5_113051z1601, Bv1_020140_qjyj, Bv1_016710_czng, Bv5_105910_iekc, Bv9_208371z3159, Bv9_206300_yiew, Bv6_153550_ggso, Bv_019180_fawi, Bv8_181230_oesd, Bv7_175240_wdfm, Bv8_190400_kyjp, Bv6_143220_qqey, Bv6_147780_sxrd, Bv7_177660_mnog, Bv5_111460_rzmr, Bv6_143790_myro, Bv6_127860_ahnw, Bv2_032710_tgxa, Bv5_100070_mgxa, Bv5_104780_kudm, Bv2_042860_ixzz, Bv9_211281z3252, Bv6_149880_yxod, Bv_013010_rjyp, Bv2_046060_fair,
Bv3_052410_qoxq, Bv6_147730_kcko, Bv2_039231z508, Bv2_042650_onci, Bv5_124431z1707, Bv3_056070_puag, Bv5_123821z1677, Bv6_135061z1819, Bv9_217750_kkyj, Bv8_183490_kzpp, Bv_004170_wcos, Bv_033130_ujyk, Bv9_223320_ephz, Bv6_133920_sqku, Bv6_137390_hpyy, Bv9_218540_guhd, Bv7_165320_ohkf, Bv2_046730_kiuc, Bv8_188031z2815, Bv2_025830_fmps, Bv8_192060_kfkx, Bv3_058050_tjsy, Bv6_145890_wiyw, Bv8_189811z2892, Bv4_073400_fwjs,
Bv9_223500_xwyg, Bv5_100330_mzus, Bv2_036830_ofes, Bv2_024940_dkrj, Bv_027390_wjom, Bv5_109791z1452, Bv2_026430_swhg, Bv6_153950_iwgm, Bv7_178990_eizu, Bv7_174540_ksge, Bv6_142300_uwjy, Bv6_143611z2015, Bv1_002010_swde, Bv1_003380_qcmg, Bv5_119570_yood, Bv4_071590_ihkg, Bv5_126750_qdaj, Bv3_054030_hhhc, Bv7_165880_nito, Bv5_100760_woqm, Bv7_165971z2493, Bv1_013030_fxre, Bv7_176610_wytg, Bv2_041840_kcea, Bv4_087780_icga,
Bv7_161150_umtk, Bv8_198220_hrfx, Bv2_042810_mwqg, Bv2_043790_oacs, Bv8_200240_opoe, Bv3_069921z900, Bv8_192810_ggph, Bv9_207931z3138, Bv_008090_zzsu, Bv2_040030_yrwh, Bv5_105451z1360, Bv5_117360_gnoo, Bv7_157650_ryeg, Bv5_124641z1713, Bv_019501z1187, Bv2_027690_sfxw, Bv6_140280_ckch, Bv4_083880_yuny, Bv4_082660_hjak, Bv8_188870_wnud, Bv4_080050_ocda, Bv_012761z396, Bv7_179300_xigr, Bv9_205340_ncmj, Bv5_114250_mohc,
Bv2_038470_xyyt, Bv5_114891z1628, Bv_005270_awxc, Bv8_184180_kkck, Bv_000820_xexu, Bv6_143901z2030, Bv5_115450_dryo, Bv_003791z122, Bv8_184890_dece, Bv9_224720_aigq, Bv3_065880_ayxe, Bv4_094570_duks, Bv3_063040_udaq, Bv6_143380_trmw, Bv6_154410_afou, Bv9_203820_etre, Bv6_127440_daxq, Bv4_080831z968, Bv_002801z93, Bv8_181420_xgoj, Bv1_008480_odhe, Bv7_165210_conz, Bv6_154630_nrxr, Bv9_205620_payo, Bv4_094900_wsip,
Bv9_215080_ucts, Bv8_184540_fkji, Bv1_001450_iiwe, Bv1_011391z84, Bv6_144870_uqww, Bv1_003460_pfda, Bv9_216650_nkzi, Bv1_021260_hanj, Bv8_192050_egsm, Bv_042751z8967, Bv8_187010_hpgm, Bv9_203110_zafm, Bv6_142001z1950, Bv4_079220_zugg, Bv2_026420_ipyo, Bv1_020510_fsru, Bv5_104150_offc, Bv4_084090_emej, Bv_000830_qfkp, Bv3_065360_dzzz, Bv9_209081z3184, Bv6_143960_yapp, Bv1_019700_yzuj, Bv8_190710_qkzy, Bv3_054720_ardn,
Bv6_155490_cimk, Bv1_013070_xzqh, Bv8_197530_spet, Bv6_143390_zdgg, Bv6_150510_oyfw, Bv3_054320_oacz, Bv4_074720_imyk, Bv3_053560_yhdc, Bv5_105950_zyde, Bv6_146830_eauh, Bv3_055660_djfs, Bv6_137420_meyt, Bv7_178500_eosp, Bv7_158680_sxkq, Bv5_105200_ntma, Bv9_205500_ygxk, Bv5_104350_qhpn, Bv4_074830_kzem, Bv_028551z3013, Bv1_015100_qsdk, Bv5_113920_xtag, Bv6_152340_fznc, Bv7_168960_shew, Bv1_009991z49, Bv5_101030_wmpz,
Bv5_109791z1451, Bv2_038770_ftqj, Bv9_219010_xzer, Bv6_154420_jjfn, Bv3_065130_zupi, Bv_004430_srsc, Bv9_205730_ysux, Bv_039131z6739, Bv9_208590_puum, Bv5_111530_gjcg, Bv1_014650_mwwa, Bv5_103580_qnix, Bv4_076940_hnxk, Bv3_055250_upod, Bv8_196560_wyic, Bv2_037370_oqen, Bv3_049860_psyj, Bv3_067130_sfug, Bv9_218550_mgrh, Bv5_117530_sxmu, Bv5_108430_ficp, Bv6_141180_qsat, Bv6_153590_qacq, Bv1_002050_exzk, Bv1_023100_yjrr,
Bv7_159010_tzwj, Bv8_200511z2957, Bv6_132090_hxzh, Bv5_121760_zmqi, Bv8_191580_mswo, Bv2_042660_cofq, Bv4_083260_odkk, Bv7_171970_nchd, Bv7_158590_ajqt, Bv2_036220_sfxm, Bv4_071980_uyqo, Bv9_202800_rrtj, Bv8_188710_gcgj, Bv8_199341z2946, Bv8_187670_auze, Bv2_041900_fyms, Bv1_004750_awgu, Bv_001800_qtmh, Bv3_054360_ydfh, Bv_006511z203, Bv7_171360_pdto, Bv1_021650_xkfr, Bv5_111421z1527, Bv5_104840_mcap, Bv1_011610_eyff,
Bv7_180590_ptjp, Bv1_017720_jmcm, Bv9_213570_eryr, Bv_039581z6935, Bv_036401z5525, Bv6_150790_pqmr, Bv8_188031z2814, Bv4_094220_rmff, Bv7_166181z2503, Bv9_207980_cmxr, Bv2_047230_rnfp, Bv3_069850_woai, Bv5_100810_ufoi, Bv9_219490_tgrx, Bv3_061320_gftj, Bv5_102110_qyme, Bv1_005480_gweg, Bv1_010760_ucze, Bv7_158510_gwiz, Bv4_084630_mioq, Bv_008970_jjsa, Bv6_143040_jady, Bv6_142600_ghor, Bv5_113270_epih, Bv9_203070_njox,
Bv2_047220_zjpj, Bv9_207071z3089, Bv4_085530_fpty, Bv_001130_aeha, Bv7_160810_zhqs, Bv6_140910_eohc, Bv1_010000_warc, Bv3_065890_nand, Bv5_115850_noha, Bv6_143710_fyog, Bv1_020771z263, Bv1_016410_ypmy, Bv_000780_xtuc, Bv8_183210_dhhy, Bv7_166510_djdd, Bv4_081710_ifnk, Bv7_168261z2568, Bv8_200180_sidr, Bv5_122170_wnyp
